One subsystem of 16bestgem Dictyota dichotoma MALE, a genome-scale metabolic model of Dictyota dichotoma: 6 reactions and 6 genes.

reaction | equation | compartment | EC | gene rule | PMID
Chorismate hydroxymutase | chorismate <-> isochorismate | cytosol | - | (D_dichotoma_M_contig1513_3660_1) or (D_dichotoma_M_contig1509_3642_1) or (D_dichotoma_M_contig4709_14698_1) | -
2-succinyl-5-enolpyruvyl-6-hydroxy-3-cyclohexene-1-carboxylate | H+ + isochorismate + 2-oxoglutarate -> 2-succinyl-5-enolpyruvoyl-6-hydroxy-3-cyclohexene-1-carboxylate + CO2 | cytosol | - | D_dichotoma_M_contig1509_3642_1 | -
2-succinyl-6-hydroxy-2,4-cyclohexadiene-1-carboxylate synthase | 2-succinyl-5-enolpyruvoyl-6-hydroxy-3-cyclohexene-1-carboxylate -> (1R,6R)-6-hydroxy-2-succinylcyclohexa-2,4-diene-1-carboxylate + pyruvate | cytosol | - | D_dichotoma_M_contig1509_3642_1 | -
O-succinylbenzoate-CoA synthase | (1R,6R)-6-hydroxy-2-succinylcyclohexa-2,4-diene-1-carboxylate -> 2-succinylbenzoate + H2O | cytosol | - | D_dichotoma_M_contig1509_3642_1 | -
O-Succinylbenzoate:CoA ligase (AMP-forming) | 2-succinylbenzoate + CoA + ATP -> 4-(2'-carboxyphenyl)-4-oxobutyryl-CoA + AMP + diphosphate | cytosol | - | D_dichotoma_M_contig278_9576_1 | -
rxn05024 | H+ + 4-(2'-carboxyphenyl)-4-oxobutyryl-CoA -> 1,4-dihydroxy-2-naphthoyl-CoA + H2O | cytosol | - | (D_dichotoma_M_contig3410_11633_1) or (D_dichotoma_M_contig2114_6931_1) | -

Subsystem: 2-carboxy-1,4-naphthoquinol biosynthesis